631.40 (emmamglass/ProbioticsAndWomensHealth): C5-Branched dibasic acid metabolism
Organism: Yersinia intermedia
3 reactions and 6 genes.
The model file names no subsystems; reactions are grouped by the subsystem or pathway that their identifiers have in BiGG, VMH, KEGG or MetaCyc, so a group may be only a fragment of its pathway.
Identifiers like yin:CH53_310 are KEGG genes, often of other species, which seem to stand in for this genome's matching genes.

1. L-threo-3-Methylaspartate carboxy-aminomethylmutase (rxn00195_c), EC 5.4.99.1
   L-threo-3-Methylaspartate <-> L-Glutamate  (cytosol)
   Genes: yin:CH53_310 or yin:CH53_312

2. Itaconate--CoA ligase (ADP-forming) (rxn30152_c), EC 6.2.1.5
   Itaconate + ATP + CoA <-> Itaconyl-CoA + ADP + Phosphate  (cytosol)
   Genes: yin:CH53_3144 or mmad:MMJJ_00360 or yin:CH53_3145

3. L-threo-3-Methylaspartate ammonia-lyase (rxn02625_c), EC 4.3.1.2
   L-threo-3-Methylaspartate -> Mesaconate + NH3  (cytosol)
   Genes: yin:CH53_313

Genes: yin:CH53_310, yin:CH53_312, yin:CH53_3144, mmad:MMJJ_00360, yin:CH53_3145, yin:CH53_313